Organism: Triticum turgidum
Source: MapMan bin assignment (PLAZA 5.0)

Core components (6):
TRITD1Av1G065300, TRITD1Av1G209870, TRITD2Av1G283000, TRITD3Bv1G040930, TRITD3Bv1G076140, TRITD6Av1G100240

Essential co-factor components (22):
TRITD1Av1G089150, TRITD1Av1G134900, TRITD1Av1G224930, TRITD1Bv1G091280, TRITD1Bv1G128980, TRITD1Bv1G222730, TRITD2Av1G003370, TRITD2Av1G030190, TRITD2Bv1G004160, TRITD3Av1G195250, TRITD3Av1G223520, TRITD3Av1G231850, TRITD3Bv1G177410, TRITD3Bv1G205700, TRITD3Bv1G218650, TRITD4Av1G179090, TRITD4Bv1G025080, TRITD5Av1G112720, TRITD5Av1G235210, TRITD5Bv1G093380, TRITD5Bv1G234470, TRITD7Av1G026300

Regulatory co-factor components (18):
TRITD1Av1G129460, TRITD1Bv1G124800, TRITD2Av1G226990, TRITD2Av1G253050, TRITD2Bv1G189130, TRITD2Bv1G215190, TRITD3Av1G169770, TRITD3Av1G171720, TRITD3Av1G267060, TRITD3Bv1G148550, TRITD3Bv1G151680, TRITD3Bv1G261340, TRITD5Av1G031500, TRITD5Av1G235470, TRITD5Bv1G030290, TRITD5Bv1G234810, TRITD6Av1G213470, TRITD6Bv1G211240

MapMan bin: RNA biosynthesis > organelle machinery > RNA polymerase activities > plastid-encoded RNA polymerase (PEP) complex
Identifier: 15.6.1.2
Parent bin: RNA biosynthesis > organelle machinery > RNA polymerase activities
Child terms with annotated genes: RNA biosynthesis > organelle machinery > RNA polymerase activities > plastid-encoded RNA polymerase (PEP) complex > core components (6); RNA biosynthesis > organelle machinery > RNA polymerase activities > plastid-encoded RNA polymerase (PEP) complex > essential co-factor components (22); RNA biosynthesis > organelle machinery > RNA polymerase activities > plastid-encoded RNA polymerase (PEP) complex > regulatory co-factor components (18)
